D-ribose degradation in Brevibacillus laterosporus LMG 15441

Class: Carbohydrate metabolism. Proteins placed by automatic annotation (unreviewed entries).

Sub-pathway: D-ribose 5-phosphate from beta-D-ribopyranose
Step 1 of 2: D-ribose pyranase (EC 5.4.99.62). Genes: rbsD (BRLA_c040370, A0A075R8Z0)
  beta-D-ribopyranose = beta-D-ribofuranose [RHEA:25432]
Step 2 of 2: ribokinase (EC 2.7.1.15). Genes: rbsK (BRLA_c040380, A0A075RGF9)
  D-ribose + ATP = D-ribose 5-phosphate + ADP + H(+) [RHEA:13697]
